A KEGG organism pathway
Organism: Drosophila mojavensis (Eukaryotes > Animals > Insects > Diptera)
Derived from the reference map by orthology, which does not show that the pathway is active here.

Interactions and regulation (reference wiring, genes placed by orthology):
Dmoj_GI15128 [PORCN] activates Dmoj_GI23666 [WNT6] group (Dmoj_GI23666 [WNT6], Dmoj_GI23253 [WNT8], Dmoj_GI23686 [WNT10], Dmoj_GI23655 [WNT1]).
Dmoj_GI12321 [NOTUM] inhibits Dmoj_GI23666 [WNT6] group.

Genes:
Dmoj_GI15128: uncharacterized protein [K00181; EC 2.3.1.250]
Dmoj_GI23655: uncharacterized protein [K03209]
Dmoj_GI18872: uncharacterized protein, isoform
Dmoj_GI23666: uncharacterized protein [K00445]
Dmoj_GI19882: uncharacterized protein, isoform
Dmoj_GI23253: uncharacterized protein [K00714]
Dmoj_GI23686: uncharacterized protein [K01357]
Dmoj_GI12321: uncharacterized protein [K19882; EC 3.1.1.98]
Dmoj_GI21608: uncharacterized protein, isoform

The pathway described above: Wnt signaling pathway - Drosophila mojavensis
KEGG pathway dmo04310
Class: Environmental Information Processing > Signal transduction
